Glycine, serine and threonine metabolism - Azospira inquinata
KEGG pathway aiq00260
Organism: Azospira inquinata (Prokaryotes > Bacteria > Betaproteobacteria > Azospira)
Genes are placed on KEGG's reference pathway by orthology. The organism may not use every step.
Only part of this genome's gene assignments is listed here.
Class: Metabolism > Amino acid metabolism

Serine is derived from 3-phospho-D-glycerate, an intermediate of glycolysis, and glycine is derived from serine. Threonine is an essential amino acid, which animals cannot synthesize. In bacteria and plants, threonine is derived from aspartate.

## Threonine biosynthesis, aspartate => homoserine => threonine (module M00018, complete in this genome)
1) L-Aspartate => 4-Phospho-L-aspartate. ATP + L-Aspartate <=> ADP + 4-Phospho-L-aspartate (R00480, EC 2.7.2.4). Catalysed by aspartate kinase: Azoinq_13345.
2) 4-Phospho-L-aspartate => L-Aspartate 4-semialdehyde. L-Aspartate 4-semialdehyde + Orthophosphate + NADP+ <=> 4-Phospho-L-aspartate + NADPH + H+ (R02291, EC 1.2.1.11). Catalysed by aspartate-semialdehyde dehydrogenase: asd (Azoinq_11850).
3) L-Aspartate 4-semialdehyde <=> L-Homoserine. L-Homoserine + NAD+ <=> L-Aspartate 4-semialdehyde + NADH + H+ (R01773, EC 1.1.1.3). Catalysed by homoserine dehydrogenase: Azoinq_01790. Alternatively: L-Homoserine + NADP+ <=> L-Aspartate 4-semialdehyde + NADPH + H+ (R01775, EC 1.1.1.3). Catalysed by homoserine dehydrogenase: Azoinq_01790.
4) L-Homoserine => O-Phospho-L-homoserine. ATP + L-Homoserine <=> ADP + O-Phospho-L-homoserine (R01771, EC 2.7.1.39). Catalysed by phosphoserine / homoserine phosphotransferase: thrH (Azoinq_06575); homoserine kinase type II: Azoinq_08845.
5) O-Phospho-L-homoserine => L-Threonine. O-Phospho-L-homoserine + H2O <=> L-Threonine + Orthophosphate (R01466, EC 4.2.3.1). Catalysed by threonine synthase: Azoinq_01785.

## Glycine cleavage system (module M00621, complete in this genome)
1) Glycine + Lipoylprotein <=> [Protein]-S8-aminomethyldihydrolipoyllysine + CO2 (R03425, EC 1.4.4.2). Catalysed by glycine cleavage system P protein (glycine dehydrogenase): gcvP (Azoinq_00575).
2) [Protein]-S8-aminomethyldihydrolipoyllysine + Tetrahydrofolate <=> Dihydrolipoylprotein + 5,10-Methylenetetrahydrofolate + Ammonia (R04125, EC 2.1.2.10). Catalysed by glycine cleavage system T protein (aminomethyltransferase): gcvT (Azoinq_00565).
3) Dihydrolipoylprotein => Lipoylprotein. Dihydrolipoylprotein + NAD+ <=> Lipoylprotein + NADH + H+ (R03815, EC 1.8.1.4). Catalysed by dihydrolipoyl dehydrogenase: lpdA (Azoinq_03660), lpdA (Azoinq_13565).
4) From the substrate of step 2: Glycine + Tetrahydrofolate => Ammonia + 5,10-Methylenetetrahydrofolate. Glycine + Tetrahydrofolate + NAD+ <=> 5,10-Methylenetetrahydrofolate + Ammonia + CO2 + NADH + H+ (R01221, EC 1.4.1.27). Catalysed by glycine cleavage system P protein (glycine dehydrogenase): gcvP; dihydrolipoyl dehydrogenase: lpdA; glycine cleavage system T protein (aminomethyltransferase): gcvT; glycine cleavage system H protein: gcvH (Azoinq_00570).

## Cysteine biosynthesis, homocysteine + serine => cysteine (module M00338, complete in this genome)
1) L-Serine + L-Homocysteine => L-Cystathionine. L-Serine + L-Homocysteine <=> L-Cystathionine + H2O (R01290, EC 4.2.1.22). Catalysed by cystathionine beta-synthase: Azoinq_02045.
2) L-Cystathionine <=> L-Cysteine. L-Cystathionine + H2O <=> L-Cysteine + Ammonia + 2-Oxobutanoate (R01001, EC 4.4.1.1). Catalysed by cystathionine gamma-lyase: Azoinq_02050.

## Betaine degradation, bacteria, betaine => pyruvate (module M00975, partly present)
1) Betaine => N,N-Dimethylglycine. Reaction R13016.
2) N,N-Dimethylglycine => Sarcosine. Reaction R01564 or R01565 or R13028.
3) Sarcosine => Glycine. Sarcosine + H2O + Oxygen <=> Glycine + Formaldehyde + Hydrogen peroxide (R00610, EC 1.5.3.1). Catalysed by sarcosine oxidase, subunit alpha: Azoinq_06665; sarcosine oxidase, subunit beta: Azoinq_06675; sarcosine oxidase, subunit delta: Azoinq_06670; sarcosine oxidase, subunit gamma: Azoinq_06660. Alternatively: Sarcosine + Tetrahydrofolate + Oxygen <=> Glycine + 5,10-Methylenetetrahydrofolate + Hydrogen peroxide (R12967, EC 1.5.3.24). Catalysed by sarcosine oxidase, subunit alpha: Azoinq_06665; sarcosine oxidase, subunit beta: Azoinq_06675; sarcosine oxidase, subunit delta: Azoinq_06670; sarcosine oxidase, subunit gamma: Azoinq_06660.
4) Glycine <=> L-Serine. 5,10-Methylenetetrahydrofolate + Glycine + H2O <=> Tetrahydrofolate + L-Serine (R00945, EC 2.1.2.1). Catalysed by glycine hydroxymethyltransferase: Azoinq_04855.
5) L-Serine => Pyruvate. L-Serine <=> Pyruvate + Ammonia (R00220, EC 4.3.1.19). Catalysed by threonine dehydratase: ilvA (Azoinq_07330).

## Serine biosynthesis, glycerate-3P => serine (module M00020, partly present)
1) 3-Phospho-D-glycerate <=> 3-Phosphonooxypyruvate. Reaction R01513.
2) 3-Phosphonooxypyruvate <=> O-Phospho-L-serine. O-Phospho-L-serine + 2-Oxoglutarate <=> 3-Phosphonooxypyruvate + L-Glutamate (R04173, EC 2.6.1.52). Catalysed by phosphoserine aminotransferase: Azoinq_06590, serC (Azoinq_13245).
3) O-Phospho-L-serine => L-Serine. O-Phospho-L-serine + H2O <=> L-Serine + Orthophosphate (R00582, EC 3.1.3.3). Catalysed by phosphoserine phosphatase: serB (Azoinq_14675); phosphoserine / homoserine phosphotransferase: thrH.

## Further reactions
* L-Threonine => 2-Oxobutanoate. L-Threonine <=> 2-Oxobutanoate + Ammonia (R00996, EC 4.3.1.19). Catalysed by threonine dehydratase: ilvA.
* L-Serine => L-Cysteine. L-Serine + Hydrogen sulfide <=> L-Cysteine + H2O (R00891, EC 4.2.1.22). Catalysed by cystathionine beta-synthase: Azoinq_02045.
* L-Serine => Phosphatidylserine. CDP-diacylglycerol + L-Serine <=> CMP + Phosphatidylserine (R01800, EC 2.7.8.8). Catalysed by CDP-diacylglycerol---serine O-phosphatidyltransferase: pssA (Azoinq_03170).
* L-Serine => L-Tryptophan. L-Serine + Indoleglycerol phosphate <=> L-Tryptophan + D-Glyceraldehyde 3-phosphate + H2O (R02722, EC 4.2.1.20). Catalysed by tryptophan synthase alpha chain: Azoinq_11880; tryptophan synthase beta chain: trpB (Azoinq_11875); tryptophan synthase beta chain: Azoinq_09175.
* D-Glycerate <=> Hydroxypyruvate. D-Glycerate + NAD+ <=> Hydroxypyruvate + NADH + H+ (R01388, EC 1.1.1.29). Catalysed by glycerate dehydrogenase: Azoinq_10540.
* 2-Phospho-D-glycerate <=> 3-Phospho-D-glycerate (R01518, EC 5.4.2.11, 5.4.2.12). Catalysed by 2,3-bisphosphoglycerate-independent phosphoglycerate mutase: Azoinq_13850; 2,3-bisphosphoglycerate-dependent phosphoglycerate mutase: Azoinq_04860.

## Modules complete in this genome
* Cysteine biosynthesis, homocysteine + serine => cysteine (M00338)
* Threonine biosynthesis, aspartate => homoserine => threonine (M00018)
* Glycine cleavage system (M00621)
